MapMan bin: Cell cycle organisation > cell cycle control > regulation > MuvB/DREAM regulatory complexes > E2F-DP dimer > component E2F
Species: Coffea canephora
Database: MapMan bin assignment (PLAZA 5.0)
Identifier: 13.1.2.1.4.1
Parent bin: Cell cycle organisation > cell cycle control > regulation > MuvB/DREAM regulatory complexes > E2F-DP dimer

Genes assigned to this bin (5):
Cc00_g35310, Cc01_g08610, Cc06_g06370, Cc10_g01770, Cc11_g04370
